Organism: Mus musculus
Source: Rat Genome Database disease ontology annotations
Evidence codes: ISO sequence orthology

Genes annotated directly (2):
- Bmp4 (bone morphogenetic protein 4): ISO PMID:16420416
- Cx3cl1 (C-X3-C motif chemokine ligand 1): ISO PMID:15153618

Further genes annotated to more specific terms (81):
Acvr1b Adamts1 Adcy10 Adcyap1 Adnp Adrb2 Aif1 Amigo3 Aqp4 Aqp9 Arg2 Atf2 Bax Bcl2 Bdnf C3 Ccr3 Cd59a Cd59b Cdk2 Cfl1 Clu Csf1 Csf1r Csf3
Csnk2b Ctsb Ctss Edn1 Ednra Ednrb Ep300 Fgf2 Fgfr1 Fto Gdnf Gfra1 Gfra2 Hgf Igf1r Il1r1 Jun Kcnj10 Mcam Mme mt-Co1 Mt3 Myrf Nampt Ncam1
Ndufa5 Nefm Neo1 Ngf Ngfr Ntrk1 Ntrk2 Pawr Pax6 Pdgfb Pecam1 Plau Prkaca Prkacb Ptpn5 Ret Rhoa Smad1 Smad2 Smad3 Smad4 Smad7 Smad9 Snw1 Tlr2
Tlr4 Tnfrsf1a Tradd Trp53 Txnrd1 Ybx3

Disease: Cranial Nerve Injuries
Dysfunction of one or more cranial nerves causally related to a traumatic injury. Penetrating and nonpenetrating CRANIOCEREBRAL TRAUMA; NECK INJURIES; and trauma to the facial region are conditions associated with cranial nerve injuries.
Identifier: DOID:9000598
Synonyms: Cranial Nerve Injury; Traumatic Cranial Neuropathies; Traumatic Cranial Neuropathy
Parent terms: is a cranial nerve disease; is a Craniocerebral Trauma
Child terms with annotated genes: Oculomotor Nerve Injuries (1); Hypoglossal Nerve Injuries (20); Vestibulocochlear Nerve Injuries (1); Facial Nerve Injuries (13); Trigeminal Nerve Injuries (1); Optic Nerve Injuries (53)
